L-isoleucine biosynthesis in Paramagnetospirillum magneticum AMB-1

Class: Amino-acid biosynthesis. Proteins placed by automatic annotation (unreviewed entries).

Sub-pathway: 2-oxobutanoate from pyruvate
Step 1 of 3: (R)-citramalate synthase (EC 2.3.3.21). Genes: amb2130 (Q2W5E1)
  pyruvate + acetyl-CoA + H2O = (3R)-citramalate + CoA + H(+) [RHEA:19045]

Sub-pathway: L-isoleucine from 2-oxobutanoate
Step 1 of 4: acetolactate synthase (EC 2.2.1.6). Genes: amb3508 (Q2W1G3), amb3507 (Q2W1G4)
  2 pyruvate + H(+) = (2S)-2-acetolactate + CO2 [RHEA:25249]
Step 4 of 4: branched-chain-amino-acid transaminase (EC 2.6.1.42). Genes: ilvE (amb0551, Q2W9X0)
  L-leucine + 2-oxoglutarate = 4-methyl-2-oxopentanoate + L-glutamate [RHEA:18321]
  L-valine + 2-oxoglutarate = 3-methyl-2-oxobutanoate + L-glutamate [RHEA:24813]
  L-isoleucine + 2-oxoglutarate = (S)-3-methyl-2-oxopentanoate + L-glutamate [RHEA:24801]
